A KEGG organism pathway
Organism: Treponema succinifaciens (Prokaryotes > Bacteria > Spirochaetota > Treponema)
Projected from a reference pathway through KEGG orthologs, so not all of it need apply to this organism.

## Reaction sequence 1
1. L-Glutamate => N-Acetyl-L-glutamate. Acetyl-CoA + L-Glutamate <=> CoA + N-Acetyl-L-glutamate (R00259, EC 2.3.1.1). Catalysed by glutamate N-acetyltransferase / amino-acid N-acetyltransferase: Tresu_0963; amino-acid N-acetyltransferase: Tresu_2558; N-acetylglutamate synthase: Tresu_1894.
2. N-Acetyl-L-glutamate => N-Acetyl-L-glutamate 5-phosphate. ATP + N-Acetyl-L-glutamate <=> ADP + N-Acetyl-L-glutamate 5-phosphate (R02649, EC 2.7.2.8). Catalysed by acetylglutamate kinase: Tresu_0964.
3. N-Acetyl-L-glutamate 5-phosphate => N-Acetyl-L-glutamate 5-semialdehyde. N-Acetyl-L-glutamate 5-semialdehyde + Orthophosphate + NADP+ <=> N-Acetyl-L-glutamate 5-phosphate + NADPH + H+ (R03443, EC 1.2.1.38). Catalysed by N-acetyl-gamma-glutamyl-phosphate reductase: Tresu_0494.
4. N-Acetyl-L-glutamate 5-semialdehyde => N-Acetylornithine. N-Acetylornithine + 2-Oxoglutarate <=> N-Acetyl-L-glutamate 5-semialdehyde + L-Glutamate (R02283, EC 2.6.1.11). Catalysed by acetylornithine/N-succinyldiaminopimelate aminotransferase: Tresu_0965.
5. N-Acetylornithine <=> L-Ornithine. N-Acetylornithine + L-Glutamate <=> L-Ornithine + N-Acetyl-L-glutamate (R02282, EC 2.3.1.35). Catalysed by glutamate N-acetyltransferase / amino-acid N-acetyltransferase: Tresu_0963.

## Reaction sequence 2
1. Carbamoyl phosphate + L-Ornithine => L-Citrulline. Carbamoyl phosphate + L-Ornithine <=> Orthophosphate + L-Citrulline (R01398, EC 2.1.3.3). Catalysed by ornithine carbamoyltransferase: Tresu_1421.
2. L-Citrulline + L-Aspartate => N-(L-Arginino)succinate. ATP + L-Citrulline + L-Aspartate <=> AMP + Diphosphate + N-(L-Arginino)succinate (R01954, EC 6.3.4.5). Catalysed by argininosuccinate synthase: Tresu_0968.
3. N-(L-Arginino)succinate => L-Arginine + Fumarate. N-(L-Arginino)succinate <=> Fumarate + L-Arginine (R01086, EC 4.3.2.1). Catalysed by argininosuccinate lyase: Tresu_0436.

## Reaction sequence 3 (genes listed for only part of it)
1. Ammonia => L-Glutamine. ATP + L-Glutamate + Ammonia <=> ADP + Orthophosphate + L-Glutamine (R00253, EC 6.3.1.2). Catalysed by glutamine synthetase: Tresu_0209, Tresu_0210.
2. L-Glutamine => Carbamoyl phosphate. 2 ATP + L-Glutamine + HCO3- + H2O <=> 2 ADP + Orthophosphate + L-Glutamate + Carbamoyl phosphate (R00575, EC 6.3.5.5). Catalysed by carbamoyl-phosphate synthase large subunit: Tresu_0019; carbamoyl-phosphate synthase small subunit: Tresu_0018.
3. Carbamoyl phosphate => L-Citrulline. Reaction R01398 (Tresu_1421), as in step 1 of reaction sequence 2.
4. L-Citrulline => N-(L-Arginino)succinate. Reaction R01954 (Tresu_0968), as in step 2 of reaction sequence 2.
5. N-(L-Arginino)succinate => L-Arginine. Reaction R01086 (Tresu_0436), as in step 3 of reaction sequence 2.
6. L-Arginine => CO2 + Ammonia. Reaction R13308. No gene is listed for this step.

## Further reactions
- L-Glutamate <=> Ammonia. L-Glutamate + NADP+ + H2O <=> 2-Oxoglutarate + Ammonia + NADPH + H+ (R00248, EC 1.4.1.4). Catalysed by glutamate dehydrogenase (NADP+): Tresu_2200.
- L-Glutamine => Ammonia. L-Glutamine + H2O <=> L-Glutamate + Ammonia (R00256, EC 6.3.5.5). Catalysed by carbamoyl-phosphate synthase large subunit: Tresu_0019; carbamoyl-phosphate synthase small subunit: Tresu_0018.
- 2-Oxoglutarate => L-Glutamate. L-Aspartate + 2-Oxoglutarate <=> Oxaloacetate + L-Glutamate (R00355, EC 2.6.1.1). Catalysed by aspartate aminotransferase: Tresu_1354.

This pathway is Arginine biosynthesis - Treponema succinifaciens.
KEGG pathway tsu00220
Class: Metabolism > Amino acid metabolism

## Modules complete in this genome
- Ornithine biosynthesis, glutamate => ornithine (M00028)
- Arginine biosynthesis, ornithine => arginine (M00844)
